Urea cycle in Cedecea davisae DSM 4568
Subsystem of AGORA2 Cedecea davisae DSM 4568, a genome-scale metabolic model of Cedecea davisae DSM 4568, version 2.01. It holds 6 reactions and 10 genes.

reaction | equation | compartment | EC | gene rule | PMID
N-acetylglutamate synthase | Acetyl-CoA + L-glutamate → N-acetyl-L-glutamate(2-) + CoA + H+ | cytosol | 2.3.1.1 | 566551.4.3454_1.peg | -
Acetylornithine deacetylase, reversible | N(2)-acetyl-L-ornithine + H2O ⇌ Acetate + Ornithine | cytosol | 3.5.1.14, 3.5.1.16 | 566551.4.1544_10.peg or 566551.4.3948.peg or 566551.4.4035.peg | -
ornithine carbamoyltransferase | Carbamoyl phosphate + Ornithine ⇌ L-citrulline + H+ + phosphate | cytosol | 2.1.3.3 | 566551.4.3758_21.peg or 566551.4.3762_21.peg | -
Ornithine Decarboxylase | H+ + Ornithine → CO2 + Putrescine | cytosol | 4.1.1.17 | (g.32230.CDS.3323 or g.32230.CDS.152) or g.32230.CDS.3625 | -
N-acetyl-g-glutamyl-phosphate reductase | 2-acetamido-5-oxopentanoate + NADP+ + phosphate ⇌ N-acetyl-L-gamma-glutamyl phosphate(3-) + H+ + NADPH | cytosol | 1.2.1.38 | 566551.4.4383.peg | -
L-Glutamate 5-Semialdehyde Dehydratase (Spontaneous) | L-Glutamate 5-semialdehyde → 1-Pyrroline-5-carboxylate + H2O + H+ | cytosol | - | - | -

Genes: 566551.4.3454_1.peg, 566551.4.1544_10.peg, 566551.4.3948.peg, 566551.4.4035.peg, 566551.4.4383.peg, 566551.4.3758_21.peg, 566551.4.3762_21.peg, g.32230.CDS.3323, g.32230.CDS.152, g.32230.CDS.3625